Biotin biosynthesis in Acidithiobacillus ferrooxidans ATCC 23270

Genome GCF_000021485.1 (Other_Proteobacteria); 6 of 8 orthologous groups present.

- UbiE, Ubiquinone/menaquinone biosynthesis C-methylase UbiE/MenG (COG2226): AFE_RS01120 (WP_009563113.1, 702 aa), AFE_RS01145 (WP_012606529.1, 292 aa), AFE_RS01370 (WP_012536067.1, 261 aa), AFE_RS01380 (WP_009567240.1, 201 aa), AFE_RS01890 (WP_009567345.1, 265 aa), AFE_RS02930 (WP_012536242.1, 254 aa), AFE_RS03595 (WP_012606639.1, 216 aa), AFE_RS11125 (WP_012537185.1, 216 aa), AFE_RS11930 (WP_012537285.1, 203 aa), AFE_RS12575 (WP_009561100.1, 201 aa)
- BioF, 7-keto-8-aminopelargonate synthetase (COG0156; EC 2.3.1.47): AFE_RS01135 (WP_012536041.1, 389 aa), AFE_RS13790 (WP_226833941.1, 447 aa)
  6-carboxyhexanoyl-[ACP] + L-alanine + H(+) = (8S)-8-amino-7-oxononanoate + holo-[ACP] + CO2
- BioA, Adenosylmethionine-8-amino-7-oxononanoate aminotransferase (COG0161; EC 2.6.1.62): AFE_RS08900 (WP_012536841.1, 449 aa)
  (8S)-8-amino-7-oxononanoate + S-adenosyl-L-methionine = S-adenosyl-4-methylsulfanyl-2-oxobutanoate + (7R,8S)-7,8-diammoniononanoate
- BioD, Dethiobiotin synthetase (COG0132; EC 6.3.3.3): AFE_RS01150 (WP_009563102.1, 234 aa), AFE_RS07780 (WP_009561320.1, 262 aa)
  (7R,8S)-7,8-diammoniononanoate + CO2 + ATP = (4R,5S)-dethiobiotin + ADP + phosphate + 3 H(+)
- BioB, Biotin synthase (COG0502; EC 2.8.1.6): AFE_RS01220 (WP_012536051.1, 316 aa)
  (4R,5S)-dethiobiotin + (sulfur carrier)-SH + 2 reduced [2Fe-2S]-[ferredoxin] + 2 S-adenosyl-L-methionine = (sulfur carrier)-H + biotin + 2 5'-deoxyadenosine + 2 L-methionine + 2 oxidized [2Fe-2S]-[ferredoxin]
- BirA2, Biotin-protein ligase (COG0340; EC 6.3.4.15): AFE_RS02140 (WP_012536143.1, 313 aa)
  biotin + L-lysyl-[protein] + ATP = N(6)-biotinyl-L-lysyl-[protein] + AMP + diphosphate + H(+)
Not found in this genome: CypX (COG2124), BioW (COG1424)
